Glutamate metabolism in Rathayibacter tritici NCPPB 1953
Subsystem of EMBL GEMs Rathayibacter tritici NCPPB 1953, a genome-scale metabolic model of Rathayibacter tritici NCPPB 1953. It holds 3 reactions and 5 genes.
The model file names no subsystems; reactions are grouped by the subsystem or pathway that their identifiers have in BiGG, VMH, KEGG or MetaCyc, so a group may be only a fragment of its pathway.

1. Glutamine synthetase, EC 6.3.1.2
   ATP + L-Glutamate + Ammonium => ADP + L-Glutamine + H+ + Phosphate  (cytosol)
   Genes: WP_068253230.1

2. Glutaminase, EC 6.3.5.5
   L-Glutamine + H2O => L-Glutamate + Ammonium  (cytosol)
   Genes: WP_068250732.1 or WP_068253707.1

3. Glutamate synthase (NADPH), EC 1.4.1.13
   2-Oxoglutarate + L-Glutamine + H+ + NADPH => 2 L-Glutamate + NADP+  (cytosol)
   Genes: WP_068252878.1 and WP_068252881.1